Thiamine diphosphate biosynthesis in Friedmanniella luteola

Class: Cofactor biosynthesis. Proteins placed by automatic annotation (unreviewed entries).

Sub-pathway: thiamine diphosphate from thiamine phosphate
Step 1 of 1: thiamine-phosphate kinase (EC 2.7.4.16). Genes: thiL (SAMN04488543_1488, A0A1H1R658)
  thiamine phosphate + ATP = thiamine diphosphate + ADP [RHEA:15913]
